One subsystem of ecModel_batch (Yeast-Species-GEMs, ec_Zygosaccharomyces_rouxii_GEM), a genome-scale metabolic model of Zygosaccharomyces rouxii: 24 reactions and 2 genes.

1. PI 4-P 5-kinase (1-16:0, 2-16:1), nucleus, EC 2.7.1.68
   ATP + 1-phosphatidyl-1D-myo-inositol 4-phosphate (1-16:0, 2-16:1) => ADP + H+ + 1-phosphatidyl-1D-myo-inositol 4,5-bisphosphate (1-16:0, 2-16:1)  (nucleus)
   Genes: C5DT20_ZYGRC

2. PI 4-P 5-kinase (1-16:1, 2-16:1), nucleus, EC 2.7.1.68
   ATP + 1-phosphatidyl-1D-myo-inositol 4-phosphate (1-16:1, 2-16:1) => ADP + H+ + 1-phosphatidyl-1D-myo-inositol 4,5-bisphosphate (1-16:1, 2-16:1)  (nucleus)
   Genes: C5DT20_ZYGRC

3. PI 4-P 5-kinase (1-18:0, 2-16:1), nucleus, EC 2.7.1.68
   ATP + 1-phosphatidyl-1D-myo-inositol 4-phosphate (1-18:0, 2-16:1) => ADP + H+ + 1-phosphatidyl-1D-myo-inositol 4,5-bisphosphate (1-18:0, 2-16:1)  (nucleus)
   Genes: C5DT20_ZYGRC

4. PI 4-P 5-kinase (1-18:1, 2-16:1), nucleus, EC 2.7.1.68
   ATP + 1-phosphatidyl-1D-myo-inositol 4-phosphate (1-18:1, 2-16:1) => ADP + H+ + 1-phosphatidyl-1D-myo-inositol 4,5-bisphosphate (1-18:1, 2-16:1)  (nucleus)
   Genes: C5DT20_ZYGRC

5. PI 4-P 5-kinase (1-16:0, 2-18:1), nucleus, EC 2.7.1.68
   ATP + 1-phosphatidyl-1D-myo-inositol 4-phosphate (1-16:0, 2-18:1) => ADP + H+ + 1-phosphatidyl-1D-myo-inositol 4,5-bisphosphate (1-16:0, 2-18:1)  (nucleus)
   Genes: C5DT20_ZYGRC

6. PI 4-P 5-kinase (1-16:1, 2-18:1), nucleus, EC 2.7.1.68
   ATP + 1-phosphatidyl-1D-myo-inositol 4-phosphate (1-16:1, 2-18:1) => ADP + H+ + 1-phosphatidyl-1D-myo-inositol 4,5-bisphosphate (1-16:1, 2-18:1)  (nucleus)
   Genes: C5DT20_ZYGRC

7. PI 4-P 5-kinase (1-18:0, 2-18:1), nucleus, EC 2.7.1.68
   ATP + 1-phosphatidyl-1D-myo-inositol 4-phosphate (1-18:0, 2-18:1) => ADP + H+ + 1-phosphatidyl-1D-myo-inositol 4,5-bisphosphate (1-18:0, 2-18:1)  (nucleus)
   Genes: C5DT20_ZYGRC

8. PI 4-P 5-kinase (1-18:1, 2-18:1), nucleus, EC 2.7.1.68
   ATP + 1-phosphatidyl-1D-myo-inositol 4-phosphate (1-18:1, 2-18:1) => ADP + H+ + 1-phosphatidyl-1D-myo-inositol 4,5-bisphosphate (1-18:1, 2-18:1)  (nucleus)
   Genes: C5DT20_ZYGRC

9. PI 4-P 5-kinase (1-16:0, 2-16:1), cell envelope, EC 2.7.1.68
   ATP + 1-phosphatidyl-1D-myo-inositol 4-phosphate (1-16:0, 2-16:1) => H+ + ADP + 1-phosphatidyl-1D-myo-inositol 4,5-bisphosphate (1-16:0, 2-16:1)  (cell envelope)
   Genes: C5DT20_ZYGRC

10. PI 4-P 5-kinase (1-16:1, 2-16:1), cell envelope, EC 2.7.1.68
   ATP + 1-phosphatidyl-1D-myo-inositol 4-phosphate (1-16:1, 2-16:1) => H+ + ADP + 1-phosphatidyl-1D-myo-inositol 4,5-bisphosphate (1-16:1, 2-16:1)  (cell envelope)
   Genes: C5DT20_ZYGRC

11. PI 4-P 5-kinase (1-18:0, 2-16:1), cell envelope, EC 2.7.1.68
   ATP + 1-phosphatidyl-1D-myo-inositol 4-phosphate (1-18:0, 2-16:1) => H+ + ADP + 1-phosphatidyl-1D-myo-inositol 4,5-bisphosphate (1-18:0, 2-16:1)  (cell envelope)
   Genes: C5DT20_ZYGRC

12. PI 4-P 5-kinase (1-18:1, 2-16:1), cell envelope, EC 2.7.1.68
   ATP + 1-phosphatidyl-1D-myo-inositol 4-phosphate (1-18:1, 2-16:1) => H+ + ADP + 1-phosphatidyl-1D-myo-inositol 4,5-bisphosphate (1-18:1, 2-16:1)  (cell envelope)
   Genes: C5DT20_ZYGRC

13. PI 4-P 5-kinase (1-16:0, 2-18:1), cell envelope, EC 2.7.1.68
   ATP + 1-phosphatidyl-1D-myo-inositol 4-phosphate (1-16:0, 2-18:1) => H+ + ADP + 1-phosphatidyl-1D-myo-inositol 4,5-bisphosphate (1-16:0, 2-18:1)  (cell envelope)
   Genes: C5DT20_ZYGRC

14. PI 4-P 5-kinase (1-16:1, 2-18:1), cell envelope, EC 2.7.1.68
   ATP + 1-phosphatidyl-1D-myo-inositol 4-phosphate (1-16:1, 2-18:1) => H+ + ADP + 1-phosphatidyl-1D-myo-inositol 4,5-bisphosphate (1-16:1, 2-18:1)  (cell envelope)
   Genes: C5DT20_ZYGRC

15. PI 4-P 5-kinase (1-18:0, 2-18:1), cell envelope, EC 2.7.1.68
   ATP + 1-phosphatidyl-1D-myo-inositol 4-phosphate (1-18:0, 2-18:1) => H+ + ADP + 1-phosphatidyl-1D-myo-inositol 4,5-bisphosphate (1-18:0, 2-18:1)  (cell envelope)
   Genes: C5DT20_ZYGRC

16. PI 4-P 5-kinase (1-18:1, 2-18:1), cell envelope, EC 2.7.1.68
   ATP + 1-phosphatidyl-1D-myo-inositol 4-phosphate (1-18:1, 2-18:1) => H+ + ADP + 1-phosphatidyl-1D-myo-inositol 4,5-bisphosphate (1-18:1, 2-18:1)  (cell envelope)
   Genes: C5DT20_ZYGRC

17. PC phospholipase D (1-16:0, 2-16:1), cell envelope (No1)
   phosphatidylcholine (1-16:0, 2-16:1) [cell envelope] + H2O [cell envelope] + 0.00029869 prot_C5DYJ3 [cytoplasm] => choline [cell envelope] + H+ [cell envelope] + phosphatidate (1-16:0, 2-16:1) [cell envelope]
   Genes: C5DYJ3_ZYGRC

18. PC phospholipase D (1-16:1, 2-16:1), cell envelope (No1)
   H2O [cell envelope] + phosphatidylcholine (1-16:1, 2-16:1) [cell envelope] + 0.00029869 prot_C5DYJ3 [cytoplasm] => choline [cell envelope] + H+ [cell envelope] + phosphatidate (1-16:1, 2-16:1) [cell envelope]
   Genes: C5DYJ3_ZYGRC

19. PC phospholipase D (1-18:0, 2-16:1), cell envelope (No1)
   H2O [cell envelope] + phosphatidylcholine (1-18:0, 2-16:1) [cell envelope] + 0.00029869 prot_C5DYJ3 [cytoplasm] => choline [cell envelope] + H+ [cell envelope] + phosphatidate (1-18:0, 2-16:1) [cell envelope]
   Genes: C5DYJ3_ZYGRC

20. PC phospholipase D (1-18:1, 2-16:1), cell envelope (No1)
   H2O [cell envelope] + phosphatidylcholine (1-18:1, 2-16:1) [cell envelope] + 0.00029869 prot_C5DYJ3 [cytoplasm] => choline [cell envelope] + H+ [cell envelope] + phosphatidate (1-18:1, 2-16:1) [cell envelope]
   Genes: C5DYJ3_ZYGRC

21. PC phospholipase D (1-16:0, 2-18:1), cell envelope (No1)
   H2O [cell envelope] + phosphatidylcholine (1-16:0, 2-18:1) [cell envelope] + 0.00029869 prot_C5DYJ3 [cytoplasm] => choline [cell envelope] + H+ [cell envelope] + phosphatidate (1-16:0, 2-18:1) [cell envelope]
   Genes: C5DYJ3_ZYGRC

22. PC phospholipase D (1-16:1, 2-18:1), cell envelope (No1)
   H2O [cell envelope] + phosphatidylcholine (1-16:1, 2-18:1) [cell envelope] + 0.00029869 prot_C5DYJ3 [cytoplasm] => choline [cell envelope] + H+ [cell envelope] + phosphatidate (1-16:1, 2-18:1) [cell envelope]
   Genes: C5DYJ3_ZYGRC

23. PC phospholipase D (1-18:0, 2-18:1), cell envelope (No1)
   H2O [cell envelope] + phosphatidylcholine (1-18:0, 2-18:1) [cell envelope] + 0.00029869 prot_C5DYJ3 [cytoplasm] => choline [cell envelope] + H+ [cell envelope] + phosphatidate (1-18:0, 2-18:1) [cell envelope]
   Genes: C5DYJ3_ZYGRC

24. PC phospholipase D (1-18:1, 2-18:1), cell envelope (No1)
   H2O [cell envelope] + phosphatidylcholine (1-18:1, 2-18:1) [cell envelope] + 0.00029869 prot_C5DYJ3 [cytoplasm] => choline [cell envelope] + H+ [cell envelope] + phosphatidate (1-18:1, 2-18:1) [cell envelope]
   Genes: C5DYJ3_ZYGRC

Subsystem: Endocytosis